# Phytohormone action > ethylene > perception and signal transduction > EIN3-substrate-adaptor of SCF ubiquitin protein ligase complex (EBF)

Organism: Populus trichocarpa
Source: MapMan bin assignment (PLAZA 5.0)

Genes assigned to this bin (4):
- LOC7470096 (EIN3-binding F-box protein 1)
- LOC7474693 (EIN3-binding F-box protein 1)
- LOC7471592 (EIN3-binding F-box protein 1)
- LOC7465387 (EIN3-binding F-box protein 1)

Identifier: 11.5.2.9
Parent bin: Phytohormone action > ethylene > perception and signal transduction
